Organism: Melanoplus marshalli. Proteins placed by automatic annotation (unreviewed entries).

Member: cytochrome-c oxidase (EC 7.1.1.9). Genes: COI (A5Y8G0)
  4 Fe(II)-[cytochrome c] + O2 + 8 H(+)(in) = 4 Fe(III)-[cytochrome c] + 2 H2O + 4 H(+)(out) [RHEA:11436]

Pathway: oxidative phosphorylation (energy metabolism) in Melanoplus marshalli.
